Nicotinate and nicotinamide metabolism in Lelliottia amnigena
Subsystem of Lelliottia_amnigena_S13_bc13_testmultiplegenomes (TheMEMOLab/SalmonMicrobialGenomeAtlas_SMGA), a genome-scale metabolic model of Lelliottia amnigena. It holds 18 reactions and 26 genes.
The model file names no subsystems; reactions are grouped by the subsystem or pathway that their identifiers have in BiGG, VMH, KEGG or MetaCyc, so a group may be only a fragment of its pathway.

1. NAD plus phosphohydrolase (R_rxn00076), EC 3.6.1.22, 3.6.1.9
   H2O + NAD+ -> 2 H+ + AMP + NMN  (cytosol)
   Genes: Lelliottia_amnigena_S13_bc13__testmultiplegenomes.RAST.CDS.3605

2. ATP nicotinamide nucleotide adenylyltransferase (R_rxn00105), EC 2.7.7.1, 2.7.7.18
   ATP + NMN -> Diphosphate + NAD+  (cytosol)
   Genes: Lelliottia_amnigena_S13_bc13__testmultiplegenomes.RAST.CDS.3221 or (Lelliottia_amnigena_S13_bc13__testmultiplegenomes.RAST.CDS.2591 or Lelliottia_amnigena_S13_bc13__testmultiplegenomes.RAST.CDS.2590)

3. Nicotinamide D ribonucleotide amidohydrolase (R_rxn01669), EC 3.5.1.42
   H2O + NMN <-> Ammonium + Nicotinate D-ribonucleotide  (cytosol)
   Genes: Lelliottia_amnigena_S13_bc13__testmultiplegenomes.RAST.CDS.5087 or Lelliottia_amnigena_S13_bc13__testmultiplegenomes.RAST.CDS.5038

4. Nicotinate D ribonucleotide diphosphate phosphoribosyltransferase (R_rxn01265), EC 2.4.2.11
   Diphosphate + Nicotinate D-ribonucleotide <-> 5-Phospho-alpha-D-ribose 1-diphosphate + Nicotinate  (cytosol)
   Genes: Lelliottia_amnigena_S13_bc13__testmultiplegenomes.RAST.CDS.2269

5. Nicotinate D ribonucleoside orthophosphate ribosyltransferase (R_rxn01647), EC 2.4.2.1
   Phosphate + Nicotinate D-ribonucleoside <-> H+ + Alpha-D-Ribose 1-phosphate + Nicotinate  (cytosol)
   Genes: Lelliottia_amnigena_S13_bc13__testmultiplegenomes.RAST.CDS.3227

6. nicotinic acid mononucleotide pyrophosphorylase (R_rxn08981), EC 2.4.2.11, 6.3.4.21
   ATP + H2O + 5-Phospho-alpha-D-ribose 1-diphosphate + Nicotinate -> H+ + ADP + Phosphate + Diphosphate + Nicotinate D-ribonucleotide  (cytosol)
   Genes: Lelliottia_amnigena_S13_bc13__testmultiplegenomes.RAST.CDS.2269

7. ATP nicotinamide nucleotide adenylyltransferase (R_rxn02155), EC 2.7.7.1, 2.7.7.18
   ATP + Nicotinate D-ribonucleotide <-> Diphosphate + Deamino-NAD+  (cytosol)
   Genes: Lelliottia_amnigena_S13_bc13__testmultiplegenomes.RAST.CDS.2590 or Lelliottia_amnigena_S13_bc13__testmultiplegenomes.RAST.CDS.2591

8. deamido NAD plus ammonia ligase AMP forming (R_rxn00138), EC 6.3.1.5, 6.3.5.1
   ATP + Ammonium + Deamino-NAD+ -> 2 H+ + Diphosphate + AMP + NAD+  (cytosol)
   Genes: Lelliottia_amnigena_S13_bc13__testmultiplegenomes.RAST.CDS.1944

9. Nicotinate D ribonucleotide phosphohydrolase (R_rxn02400), EC 3.1.3.5
   H2O + Nicotinate D-ribonucleotide -> Phosphate + Nicotinate D-ribonucleoside  (cytosol)
   Genes: (Lelliottia_amnigena_S13_bc13__testmultiplegenomes.RAST.CDS.4989 or Lelliottia_amnigena_S13_bc13__testmultiplegenomes.RAST.CDS.4990) or (Lelliottia_amnigena_S13_bc13__testmultiplegenomes.RAST.CDS.2331 or Lelliottia_amnigena_S13_bc13__testmultiplegenomes.RAST.CDS.2786 or Lelliottia_amnigena_S13_bc13__testmultiplegenomes.RAST.CDS.2330) or (Lelliottia_amnigena_S13_bc13__testmultiplegenomes.RAST.CDS.4990 or Lelliottia_amnigena_S13_bc13__testmultiplegenomes.RAST.CDS.103 or Lelliottia_amnigena_S13_bc13__testmultiplegenomes.RAST.CDS.4049 or Lelliottia_amnigena_S13_bc13__testmultiplegenomes.RAST.CDS.4989)

10. N Ribosylnicotinamide orthophosphate ribosyltransferase (R_rxn01646), EC 2.4.2.1
   Phosphate + N Ribosylnicotinamide <-> H+ + Alpha-D-Ribose 1-phosphate + Nicotinamide  (cytosol)
   Genes: Lelliottia_amnigena_S13_bc13__testmultiplegenomes.RAST.CDS.3227

11. Nicotinamide amidohydrolase (R_rxn00938), EC 3.5.1.19, 3.5.1.4
   H2O + Nicotinamide -> Ammonium + Nicotinate  (cytosol)
   Genes: Lelliottia_amnigena_S13_bc13__testmultiplegenomes.RAST.CDS.1977

12. Nicotinate nucleotide pyrophosphate phosphoribosyltransferase carboxylating (R_rxn02402), EC 2.4.2.19
   H+ + 5-Phospho-alpha-D-ribose 1-diphosphate + Quinolinate -> Diphosphate + CO2 + Nicotinate D-ribonucleotide  (cytosol)
   Genes: Lelliottia_amnigena_S13_bc13__testmultiplegenomes.RAST.CDS.3100

13. Nicotinamide ribonucleotide phosphohydrolase (R_rxn01670), EC 3.1.3.5
   H2O + NMN -> Phosphate + N Ribosylnicotinamide  (cytosol)
   Genes: Lelliottia_amnigena_S13_bc13__testmultiplegenomes.RAST.CDS.3554 or (Lelliottia_amnigena_S13_bc13__testmultiplegenomes.RAST.CDS.2330 or Lelliottia_amnigena_S13_bc13__testmultiplegenomes.RAST.CDS.2786 or Lelliottia_amnigena_S13_bc13__testmultiplegenomes.RAST.CDS.2331) or (Lelliottia_amnigena_S13_bc13__testmultiplegenomes.RAST.CDS.4990 or Lelliottia_amnigena_S13_bc13__testmultiplegenomes.RAST.CDS.4989)

14. ATP N ribosylnicotinamide 5 phosphotransferase (R_rxn01671), EC 2.7.1.22
   ATP + N Ribosylnicotinamide -> H+ + ADP + NMN  (cytosol)
   Genes: Lelliottia_amnigena_S13_bc13__testmultiplegenomes.RAST.CDS.3221

15. ATP NAD plus 2 phosphotransferase (R_rxn00077), EC 2.7.1.23
   ATP + NAD+ <-> H+ + ADP + NADP+  (cytosol)
   Genes: Lelliottia_amnigena_S13_bc13__testmultiplegenomes.RAST.CDS.5183

16. NADPH NAD plus oxidoreductase (R_rxn00083), EC 1.6.1.1, 1.6.1.2, 1.6.1.3
   NAD+ + NADPH -> NADH + NADP+  (cytosol)
   Genes: Lelliottia_amnigena_S13_bc13__testmultiplegenomes.RAST.CDS.1734 or Lelliottia_amnigena_S13_bc13__testmultiplegenomes.RAST.CDS.4024 or Lelliottia_amnigena_S13_bc13__testmultiplegenomes.RAST.CDS.1734 or Lelliottia_amnigena_S13_bc13__testmultiplegenomes.RAST.CDS.1733

17. L aspartate oxygen oxidoreductase (R_rxn00338), EC 1.4.3.16
   O2 + L-Aspartate -> H+ + Hydrogen peroxide + Iminoaspartate  (cytosol)
   Genes: Lelliottia_amnigena_S13_bc13__testmultiplegenomes.RAST.CDS.18 or Lelliottia_amnigena_S13_bc13__testmultiplegenomes.RAST.CDS.17

18. glycerone phosphate iminosuccinate alkyltransferase cyclizing (R_rxn02988), EC 2.5.1.72
   Iminoaspartate + Dihydroxyacetone phosphate -> 2 H2O + Phosphate + Quinolinate  (cytosol)
   Genes: Lelliottia_amnigena_S13_bc13__testmultiplegenomes.RAST.CDS.2507

Genes: Lelliottia_amnigena_S13_bc13__testmultiplegenomes.RAST.CDS.3605, Lelliottia_amnigena_S13_bc13__testmultiplegenomes.RAST.CDS.5183, Lelliottia_amnigena_S13_bc13__testmultiplegenomes.RAST.CDS.1734, Lelliottia_amnigena_S13_bc13__testmultiplegenomes.RAST.CDS.4024, Lelliottia_amnigena_S13_bc13__testmultiplegenomes.RAST.CDS.1733, Lelliottia_amnigena_S13_bc13__testmultiplegenomes.RAST.CDS.3221, Lelliottia_amnigena_S13_bc13__testmultiplegenomes.RAST.CDS.2591, Lelliottia_amnigena_S13_bc13__testmultiplegenomes.RAST.CDS.2590, Lelliottia_amnigena_S13_bc13__testmultiplegenomes.RAST.CDS.1944, Lelliottia_amnigena_S13_bc13__testmultiplegenomes.RAST.CDS.18, Lelliottia_amnigena_S13_bc13__testmultiplegenomes.RAST.CDS.17, Lelliottia_amnigena_S13_bc13__testmultiplegenomes.RAST.CDS.1977, Lelliottia_amnigena_S13_bc13__testmultiplegenomes.RAST.CDS.2269, Lelliottia_amnigena_S13_bc13__testmultiplegenomes.RAST.CDS.3227, Lelliottia_amnigena_S13_bc13__testmultiplegenomes.RAST.CDS.5087, Lelliottia_amnigena_S13_bc13__testmultiplegenomes.RAST.CDS.5038, Lelliottia_amnigena_S13_bc13__testmultiplegenomes.RAST.CDS.3554, Lelliottia_amnigena_S13_bc13__testmultiplegenomes.RAST.CDS.2330, Lelliottia_amnigena_S13_bc13__testmultiplegenomes.RAST.CDS.2786, Lelliottia_amnigena_S13_bc13__testmultiplegenomes.RAST.CDS.2331, Lelliottia_amnigena_S13_bc13__testmultiplegenomes.RAST.CDS.4990, Lelliottia_amnigena_S13_bc13__testmultiplegenomes.RAST.CDS.4989, Lelliottia_amnigena_S13_bc13__testmultiplegenomes.RAST.CDS.103, Lelliottia_amnigena_S13_bc13__testmultiplegenomes.RAST.CDS.4049, Lelliottia_amnigena_S13_bc13__testmultiplegenomes.RAST.CDS.3100, Lelliottia_amnigena_S13_bc13__testmultiplegenomes.RAST.CDS.2507